Organism: Cohnella candidum 18JY8-7, genome GCF_003713065.1 (Bacilli); 7 of 8 orthologous groups of one pathway present.

- MET3, Sulfate adenylyltransferase small subunit (COG2046; EC 2.7.7.4): EAV92_RS16475 (WP_123042101.1, 392 aa)
  sulfate + ATP + H(+) = adenosine 5'-phosphosulfate + diphosphate
- CysC, Adenylylsulfate kinase (COG0529; EC 2.7.1.25): EAV92_RS17340 (WP_123043787.1, 203 aa)
  adenosine 5'-phosphosulfate + ATP = 3'-phosphoadenylyl sulfate + ADP + H(+)
- CysH, Phosphoadenylyl sulfate (PAPS) reductase (COG0175; EC 1.8.4.8): EAV92_RS16480 (WP_123042102.1, 230 aa)
  [thioredoxin]-disulfide + sulfite + adenosine 3',5'-bisphosphate + 2 H(+) = [thioredoxin]-dithiol + 3'-phosphoadenylyl sulfate
- CysJ, Sulfite reductase alpha subunit (flavoprotein) (COG0369; EC 1.8.1.2): EAV92_RS23500 (WP_123043328.1, 608 aa)
  hydrogen sulfide + 3 NADP(+) + 3 H2O = sulfite + 3 NADPH + 4 H(+)
- CysI, Sulfite reductase beta subunit (hemoprotein) (COG0155; EC 1.8.1.2): EAV92_RS23505 (WP_123043329.1, 574 aa)
  hydrogen sulfide + 3 NADP(+) + 3 H2O = sulfite + 3 NADPH + 4 H(+)
- CysE, Serine acetyltransferase (COG1045; EC 2.3.1.30): EAV92_RS16760 (WP_123042151.1, 234 aa)
  L-serine + acetyl-CoA = O-acetyl-L-serine + CoA
- CysK, Cysteine synthase (COG0031; EC 2.5.1.47): EAV92_RS14015 (WP_123041680.1, 305 aa), EAV92_RS19930 (WP_123042718.1, 313 aa), EAV92_RS22105 (WP_123043092.1, 326 aa)
  O-acetyl-L-serine + hydrogen sulfide = L-cysteine + acetate
Not found in this genome: CysN (COG2895)

Pathway or system: Cysteine biosynthesis.
